Organism: Nitratireductor pacificus pht-3B. Proteins placed by automatic annotation (unreviewed entries).

Sub-pathway: dTMP from thymine
Step 1 of 2: thymidine phosphorylase (EC 2.4.2.4); pyrimidine-nucleoside phosphorylase (EC 2.4.2.2). Genes: deoA (NA2_08726, K2MAM6)
  thymidine + phosphate = 2-deoxy-alpha-D-ribose 1-phosphate + thymine [RHEA:16037]

Pathway: dTMP biosynthesis via salvage pathway (pyrimidine metabolism) in Nitratireductor pacificus pht-3B.
